Nitrogen metabolism in Pontibacillus chungwhensis BH030062
Subsystem of EMBL GEMs Pontibacillus chungwhensis BH030062, a genome-scale metabolic model of Pontibacillus chungwhensis BH030062. It holds 6 reactions and 2 genes.
The model file names no subsystems; reactions are grouped by the subsystem or pathway that their identifiers have in BiGG, VMH, KEGG or MetaCyc, so a group may be only a fragment of its pathway.

- Allantoin + H2O → Allantoate + H+ in the cytosol. Allantoinase (EC 3.5.2.5), encoded by WP_036783262.1.
- Ubiquinol-8 [cytosol] + Nitrate [periplasm] → Ubiquinone-8 [cytosol] + H2O [periplasm] + Nitrite [periplasm]. Nitrate reductase (Ubiquinol-8), no gene assigned.
- 3 Ubiquinol-8 [cytosol] + 2 H+ [periplasm] + Nitrite [periplasm] → 3 Ubiquinone-8 [cytosol] + 2 H2O [periplasm] + Ammonium [periplasm]. Nitrite Reductase (Ubiquinole-8, periplasm), no gene assigned.
- Nicotinamide adenine dinucleotide - reduced + 2 Nitric oxide + 2 O2 → H+ + Nicotinamide adenine dinucleotide + 2 Nitrate in the cytosol. Nitric oxide dioxygenase (EC 1.14.12.17), encoded by WP_036779089.1.
- Nicotinamide adenine dinucleotide phosphate - reduced + 2 Nitric oxide + 2 O2 → H+ + Nicotinamide adenine dinucleotide phosphate + 2 Nitrate in the cytosol. Nitric oxide dioxygenase (EC 1.14.12.17), encoded by WP_036779089.1.
- 2 H+ + H2O + (-)-Ureidoglycolate → CO2 + Glyoxylate + 2 Ammonium in the cytosol. Ureidoglycolate hydrolase (EC 3.5.3.19), no gene assigned.